Organism: Rheinheimera salexigens. Proteins placed by automatic annotation (unreviewed entries).

Sub-pathway: menaquinol from 1,4-dihydroxy-2-naphthoate
Step 2 of 2: demethylmenaquinone methyltransferase (EC 2.1.1.163); 2-methoxy-6-polyprenyl-1,4-benzoquinol methylase (EC 2.1.1.201). Genes: ubiE (BI198_00600, A0A1E7Q269)
  a 2-demethylmenaquinol + S-adenosyl-L-methionine = a menaquinol + S-adenosyl-L-homocysteine + H(+) [RHEA:42640]
  a 2-methoxy-6-(all-trans-polyprenyl)benzene-1,4-diol + S-adenosyl-L-methionine = a 5-methoxy-2-methyl-3-(all-trans-polyprenyl)benzene-1,4-diol + S-adenosyl-L-homocysteine + H(+) [RHEA:28286]

Pathway: menaquinone biosynthesis (quinol/quinone metabolism) in Rheinheimera salexigens.
